Urate degradation in Streptomyces candidus

Class: Purine metabolism. Proteins placed by automatic annotation (unreviewed entries).

Sub-pathway: (S)-allantoin from urate
Step 1 of 3: factor independent urate hydroxylase (EC 1.7.3.3). Genes: HNQ79_000961 (A0A7X0HE38)
  urate + O2 + H2O = 5-hydroxyisourate + H2O2 [RHEA:21368]
